DNA replication in Stakelama sediminis

Class: Genetic information processing. Proteins placed by automatic annotation (unreviewed entries).

Member: ribonucleoside-diphosphate reductase (EC 1.17.4.1). Genes: FHR23_001125 (A0A840YX30), FHR23_001121 (A0A840YXF6)
  a 2'-deoxyribonucleoside 5'-diphosphate + [thioredoxin]-disulfide + H2O = a ribonucleoside 5'-diphosphate + [thioredoxin]-dithiol [RHEA:23252]
